MapMan bin: Protein translocation > endoplasmic reticulum > co-translational insertion system > Sec61 subcomplex > subunit alpha
Species: Tarenaya hassleriana
Database: MapMan bin assignment (PLAZA 5.0)
Identifier: 23.3.1.3.1
Parent bin: Protein translocation > endoplasmic reticulum > co-translational insertion system > Sec61 subcomplex

Genes assigned to this bin (3):
- THA.LOC104812313
- THA.LOC104814263
- THA.LOC104820610
